Pathway: Butanoate metabolism - Rhodophyticola sp. CCM32
KEGG pathway boo00650
Organism: Rhodophyticola sp. CCM32 (Prokaryotes > Bacteria > Alphaproteobacteria > Rhodophyticola)
Projected from a reference pathway through KEGG orthologs, so not all of it need apply to this organism.
Class: Metabolism > Carbohydrate metabolism

GABA (gamma-Aminobutyrate) shunt (module M00027, partly present):
1. L-Glutamate => 4-Aminobutanoate. Reaction R00261. No gene is listed for this step.
2. 4-Aminobutanoate <=> Succinate semialdehyde. 4-Aminobutanoate + Pyruvate <=> Succinate semialdehyde + L-Alanine (R10178, EC 2.6.1.96). Catalysed by 4-aminobutyrate---pyruvate transaminase: E2K80_01635.
3. Succinate semialdehyde => Succinate. Succinate semialdehyde + NAD+ + H2O <=> Succinate + NADH + H+ (R00713, EC 1.2.1.16). Catalysed by succinate-semialdehyde dehydrogenase / glutarate-semialdehyde dehydrogenase: E2K80_00635. Alternatively: Succinate semialdehyde + NADP+ + H2O <=> Succinate + NADPH + H+ (R00714, EC 1.2.1.16, 1.2.1.79). Catalysed by succinate-semialdehyde dehydrogenase / glutarate-semialdehyde dehydrogenase: E2K80_00635.

Ketone body biosynthesis, acetyl-CoA => acetoacetate/3-hydroxybutyrate/acetone (module M00088, partly present):
1. Acetyl-CoA <=> Acetoacetyl-CoA. 2 Acetyl-CoA <=> CoA + Acetoacetyl-CoA (R00238, EC 2.3.1.9). Catalysed by acetyl-CoA C-acetyltransferase: E2K80_03545, E2K80_12880, E2K80_14910, E2K80_15450, E2K80_16730.
2. Acetoacetyl-CoA + Acetyl-CoA => (S)-3-Hydroxy-3-methylglutaryl-CoA. Reaction R01978. No gene is listed for this step.
3. (S)-3-Hydroxy-3-methylglutaryl-CoA => Acetoacetate + Acetyl-CoA. (S)-3-Hydroxy-3-methylglutaryl-CoA <=> Acetyl-CoA + Acetoacetate (R01360, EC 4.1.3.4). Catalysed by hydroxymethylglutaryl-CoA lyase: E2K80_01190.
4. Acetoacetate <=> (R)-3-Hydroxybutanoate. (R)-3-Hydroxybutanoate + NAD+ <=> Acetoacetate + NADH + H+ (R01361, EC 1.1.1.30). Catalysed by 3-hydroxybutyrate dehydrogenase: E2K80_03765, E2K80_05705, E2K80_14285.
5. From the product of step 3: Acetoacetate => Acetone. Reaction R01366. No gene is listed for this step.

Further reactions:
  Acetoacetate <=> Acetoacetyl-CoA. Succinyl-CoA + Acetoacetate <=> Succinate + Acetoacetyl-CoA (R00410, EC 2.8.3.5). Catalysed by 3-oxoacid CoA-transferase subunit A: E2K80_10960; 3-oxoacid CoA-transferase subunit B: E2K80_10965.
  Succinate <=> Fumarate. Quinone + Succinate <=> Hydroquinone + Fumarate (R02164, EC 1.3.5.1). Catalysed by succinate dehydrogenase flavoprotein subunit: E2K80_01960; succinate dehydrogenase iron-sulfur subunit: E2K80_01940; succinate dehydrogenase cytochrome b subunit: sdhC (E2K80_01970); succinate dehydrogenase membrane anchor subunit: sdhD (E2K80_01965).
  Pyruvate => (S)-2-Acetolactate. (S)-2-Acetolactate + CO2 <=> 2 Pyruvate (R00226, EC 2.2.1.6). Catalysed by acetolactate synthase I/II/III large subunit: E2K80_05295, E2K80_06895, E2K80_07060, E2K80_08195, E2K80_09980, E2K80_17980; acetolactate synthase I/III small subunit: ilvN (E2K80_08205).
  (R)-Acetoin <=> (R,R)-Butane-2,3-diol. (R,R)-Butane-2,3-diol + NAD+ <=> (R)-Acetoin + NADH + H+ (R02946, EC 1.1.1.4). Catalysed by (R,R)-butanediol dehydrogenase / meso-butanediol dehydrogenase / diacetyl reductase: E2K80_12495.
  Diacetyl => (R)-Acetoin. (R)-Acetoin + NAD+ <=> Diacetyl + NADH + H+ (R02855, EC 1.1.1.303). Catalysed by (R,R)-butanediol dehydrogenase / meso-butanediol dehydrogenase / diacetyl reductase: E2K80_12495.
  Crotonoyl-CoA <=> (S)-3-Hydroxybutanoyl-CoA. (S)-3-Hydroxybutanoyl-CoA <=> Crotonoyl-CoA + H2O (R03026, EC 4.2.1.150, 4.2.1.17). Catalysed by short-chain-enoyl-CoA hydratase: E2K80_03970, E2K80_08805, E2K80_11880, E2K80_15240; 3-hydroxyacyl-CoA dehydrogenase / enoyl-CoA hydratase / 3-hydroxybutyryl-CoA epimerase: E2K80_12890.
  (S)-3-Hydroxybutanoyl-CoA <=> Acetoacetyl-CoA. (S)-3-Hydroxybutanoyl-CoA + NAD+ <=> Acetoacetyl-CoA + NADH + H+ (R01975, EC 1.1.1.35). Catalysed by 3-hydroxyacyl-CoA dehydrogenase / enoyl-CoA hydratase / 3-hydroxybutyryl-CoA epimerase: E2K80_12890; 3-hydroxyacyl-CoA dehydrogenase: E2K80_04190.
  (S)-3-Hydroxybutanoyl-CoA <=> Acetoacetyl-CoA. (S)-3-Hydroxybutanoyl-CoA + NADP+ <=> Acetoacetyl-CoA + NADPH + H+ (R01976, EC 1.1.1.157). Catalysed by 3-hydroxybutyryl-CoA dehydrogenase: E2K80_11870, E2K80_17480.
  (S)-3-Hydroxybutanoyl-CoA <=> (R)-3-Hydroxybutanoyl-CoA (R03276, EC 5.1.2.3). Catalysed by 3-hydroxyacyl-CoA dehydrogenase / enoyl-CoA hydratase / 3-hydroxybutyryl-CoA epimerase: E2K80_12890.
  (R)-3-Hydroxybutanoyl-CoA <=> Acetoacetyl-CoA. (R)-3-Hydroxybutanoyl-CoA + NADP+ <=> Acetoacetyl-CoA + NADPH + H+ (R01977, EC 1.1.1.36). Catalysed by acetoacetyl-CoA reductase: phbB (E2K80_16735).
  (R)-3-Hydroxybutanoyl-CoA <=> Crotonoyl-CoA. (R)-3-Hydroxybutanoyl-CoA <=> Crotonoyl-CoA + H2O (R03027, EC 4.2.1.55). Catalysed by 3-hydroxybutyryl-CoA dehydratase: E2K80_10870.
  (R)-3-Hydroxybutanoyl-CoA <=> Poly-beta-hydroxybutyrate. n (R)-3-Hydroxybutanoyl-CoA <=> Poly-beta-hydroxybutyrate + n CoA (R04254, EC 2.3.1.304). Catalysed by poly[(R)-3-hydroxyalkanoate] polymerase subunit PhaC: phaC (E2K80_01620).
  Poly-beta-hydroxybutyrate <=> (R)-3-((R)-3-Hydroxybutanoyloxy)butanoate. Poly-beta-hydroxybutyrate + H2O <=> Poly[(R)-3-hydroxybutanoate]x + (R)-3-((R)-3-Hydroxybutanoyloxy)butanoate (R05118, EC 3.1.1.75). Catalysed by poly(3-hydroxybutyrate) depolymerase: phaZ (E2K80_01615).
  meso-2,3-Butanediol <=> (S)-Acetoin. meso-2,3-Butanediol + NAD+ <=> (S)-Acetoin + NADH + H+ (R10504, EC 1.1.1.-). Catalysed by (R,R)-butanediol dehydrogenase / meso-butanediol dehydrogenase / diacetyl reductase: E2K80_12495.
